Quorum sensing - Microbacterium elymi
KEGG pathway mely02024
Organism: Microbacterium elymi (Prokaryotes > Bacteria > Actinomycetota > Microbacterium)
Derived from the reference map by orthology, which does not show that the pathway is active here.
Only part of this genome's gene assignments is listed here.
Class: Cellular Processes > Cellular community - prokaryotes

Genes:
- L2X98_28630: alkaline phosphatase family protein [K01114; EC 3.1.4.3]
- L2X98_13525: long-chain-fatty-acid--CoA ligase [K01897; EC 6.2.1.3]
- L2X98_30300: long-chain fatty acid--CoA ligase [K01897; EC 6.2.1.3]
- L2X98_33750: AMP-dependent synthetase/ligase [K01897; EC 6.2.1.3]
- L2X98_09465: ABC transporter ATP-binding protein [K01996]
- L2X98_20535: branched-chain amino acid ABC transporter permease [K01997]
- L2X98_29695: ABC transporter substrate-binding protein [K01999]
- L2X98_25800: ABC transporter permease subunit [K02034]
- L2X98_31210: ABC transporter substrate-binding protein [K02035]
- secE (L2X98_00475): preprotein translocase subunit SecE [K03073]
- secG (L2X98_15910): preprotein translocase subunit SecG [K03075]
- ffh (L2X98_13245): signal recognition particle protein [K03106; EC 3.6.5.4]
